# evm.TU.supercontig_131.40 targets (part 4 of 4)

Organism: Carica papaya
Source: PlantRegMap
Method: promoter scan with the factor's binding motif, no further support

Genes with the motif in their promoter, continued:
evm.TU.supercontig_59.121, evm.TU.supercontig_59.123, evm.TU.supercontig_59.16, evm.TU.supercontig_59.22, evm.TU.supercontig_59.3, evm.TU.supercontig_59.33, evm.TU.supercontig_59.35, evm.TU.supercontig_59.38, evm.TU.supercontig_59.4, evm.TU.supercontig_59.45, evm.TU.supercontig_59.49, evm.TU.supercontig_59.62, evm.TU.supercontig_59.68, evm.TU.supercontig_59.78, evm.TU.supercontig_59.82, evm.TU.supercontig_59.90, evm.TU.supercontig_59.97, evm.TU.supercontig_590.1, evm.TU.supercontig_5907.1, evm.TU.supercontig_591.2, evm.TU.supercontig_596.2, evm.TU.supercontig_6.100, evm.TU.supercontig_6.102, evm.TU.supercontig_6.116, evm.TU.supercontig_6.124,
evm.TU.supercontig_6.127, evm.TU.supercontig_6.13, evm.TU.supercontig_6.132, evm.TU.supercontig_6.133, evm.TU.supercontig_6.134, evm.TU.supercontig_6.14, evm.TU.supercontig_6.145, evm.TU.supercontig_6.147, evm.TU.supercontig_6.159, evm.TU.supercontig_6.160, evm.TU.supercontig_6.170, evm.TU.supercontig_6.173, evm.TU.supercontig_6.180, evm.TU.supercontig_6.181, evm.TU.supercontig_6.182, evm.TU.supercontig_6.184, evm.TU.supercontig_6.188, evm.TU.supercontig_6.189, evm.TU.supercontig_6.195, evm.TU.supercontig_6.199, evm.TU.supercontig_6.202, evm.TU.supercontig_6.206, evm.TU.supercontig_6.213, evm.TU.supercontig_6.218, evm.TU.supercontig_6.221,
evm.TU.supercontig_6.224, evm.TU.supercontig_6.233, evm.TU.supercontig_6.236, evm.TU.supercontig_6.239, evm.TU.supercontig_6.240, evm.TU.supercontig_6.253, evm.TU.supercontig_6.254, evm.TU.supercontig_6.26, evm.TU.supercontig_6.262, evm.TU.supercontig_6.27, evm.TU.supercontig_6.271, evm.TU.supercontig_6.277, evm.TU.supercontig_6.28, evm.TU.supercontig_6.284, evm.TU.supercontig_6.285, evm.TU.supercontig_6.286, evm.TU.supercontig_6.287, evm.TU.supercontig_6.288, evm.TU.supercontig_6.29, evm.TU.supercontig_6.290, evm.TU.supercontig_6.291, evm.TU.supercontig_6.297, evm.TU.supercontig_6.308, evm.TU.supercontig_6.31, evm.TU.supercontig_6.313,
evm.TU.supercontig_6.323, evm.TU.supercontig_6.327, evm.TU.supercontig_6.329, evm.TU.supercontig_6.333, evm.TU.supercontig_6.343, evm.TU.supercontig_6.349, evm.TU.supercontig_6.359, evm.TU.supercontig_6.361, evm.TU.supercontig_6.377, evm.TU.supercontig_6.380, evm.TU.supercontig_6.382, evm.TU.supercontig_6.383, evm.TU.supercontig_6.387, evm.TU.supercontig_6.393, evm.TU.supercontig_6.4, evm.TU.supercontig_6.404, evm.TU.supercontig_6.41, evm.TU.supercontig_6.414, evm.TU.supercontig_6.42, evm.TU.supercontig_6.422, evm.TU.supercontig_6.430, evm.TU.supercontig_6.50, evm.TU.supercontig_6.53, evm.TU.supercontig_6.55, evm.TU.supercontig_6.6,
evm.TU.supercontig_6.61, evm.TU.supercontig_6.65, evm.TU.supercontig_6.66, evm.TU.supercontig_6.70, evm.TU.supercontig_6.72, evm.TU.supercontig_6.82, evm.TU.supercontig_6.84, evm.TU.supercontig_60.20, evm.TU.supercontig_60.25, evm.TU.supercontig_60.27, evm.TU.supercontig_60.3, evm.TU.supercontig_60.34, evm.TU.supercontig_60.41, evm.TU.supercontig_60.46, evm.TU.supercontig_60.70, evm.TU.supercontig_60.80, evm.TU.supercontig_60.83, evm.TU.supercontig_60.89, evm.TU.supercontig_601.3, evm.TU.supercontig_603.1, evm.TU.supercontig_604.5, evm.TU.supercontig_61.1, evm.TU.supercontig_61.25, evm.TU.supercontig_61.27, evm.TU.supercontig_61.39,
evm.TU.supercontig_61.41, evm.TU.supercontig_61.50, evm.TU.supercontig_614.1, evm.TU.supercontig_617.1, evm.TU.supercontig_62.102, evm.TU.supercontig_62.105, evm.TU.supercontig_62.111, evm.TU.supercontig_62.115, evm.TU.supercontig_62.116, evm.TU.supercontig_62.120, evm.TU.supercontig_62.121, evm.TU.supercontig_62.141, evm.TU.supercontig_62.152, evm.TU.supercontig_62.158, evm.TU.supercontig_62.170, evm.TU.supercontig_62.30, evm.TU.supercontig_62.44, evm.TU.supercontig_62.45, evm.TU.supercontig_62.51, evm.TU.supercontig_62.55, evm.TU.supercontig_62.58, evm.TU.supercontig_62.6, evm.TU.supercontig_62.75, evm.TU.supercontig_62.82, evm.TU.supercontig_62.84,
evm.TU.supercontig_62.89, evm.TU.supercontig_62.94, evm.TU.supercontig_62.97, evm.TU.supercontig_62.98, evm.TU.supercontig_621.4, evm.TU.supercontig_622.2, evm.TU.supercontig_625.1, evm.TU.supercontig_628.1, evm.TU.supercontig_63.15, evm.TU.supercontig_63.19, evm.TU.supercontig_63.3, evm.TU.supercontig_63.47, evm.TU.supercontig_63.49, evm.TU.supercontig_63.6, evm.TU.supercontig_631.5, evm.TU.supercontig_634.2, evm.TU.supercontig_634.3, evm.TU.supercontig_637.2, evm.TU.supercontig_638.2, evm.TU.supercontig_64.101, evm.TU.supercontig_64.106, evm.TU.supercontig_64.108, evm.TU.supercontig_64.109, evm.TU.supercontig_64.118, evm.TU.supercontig_64.124,
evm.TU.supercontig_64.145, evm.TU.supercontig_64.148, evm.TU.supercontig_64.15, evm.TU.supercontig_64.150, evm.TU.supercontig_64.162, evm.TU.supercontig_64.167, evm.TU.supercontig_64.168, evm.TU.supercontig_64.169, evm.TU.supercontig_64.17, evm.TU.supercontig_64.19, evm.TU.supercontig_64.21, evm.TU.supercontig_64.26, evm.TU.supercontig_64.29, evm.TU.supercontig_64.3, evm.TU.supercontig_64.4, evm.TU.supercontig_64.42, evm.TU.supercontig_64.44, evm.TU.supercontig_64.47, evm.TU.supercontig_64.49, evm.TU.supercontig_64.50, evm.TU.supercontig_64.51, evm.TU.supercontig_64.54, evm.TU.supercontig_64.55, evm.TU.supercontig_64.63, evm.TU.supercontig_64.76,
evm.TU.supercontig_64.8, evm.TU.supercontig_64.94, evm.TU.supercontig_64.95, evm.TU.supercontig_64.98, evm.TU.supercontig_648.4, evm.TU.supercontig_65.100, evm.TU.supercontig_65.106, evm.TU.supercontig_65.129, evm.TU.supercontig_65.130, evm.TU.supercontig_65.136, evm.TU.supercontig_65.138, evm.TU.supercontig_65.144, evm.TU.supercontig_65.154, evm.TU.supercontig_65.18, evm.TU.supercontig_65.28, evm.TU.supercontig_65.3, evm.TU.supercontig_65.32, evm.TU.supercontig_65.37, evm.TU.supercontig_65.4, evm.TU.supercontig_65.51, evm.TU.supercontig_65.53, evm.TU.supercontig_65.61, evm.TU.supercontig_65.64, evm.TU.supercontig_65.76, evm.TU.supercontig_65.77,
evm.TU.supercontig_65.8, evm.TU.supercontig_65.97, evm.TU.supercontig_65.99, evm.TU.supercontig_66.10, evm.TU.supercontig_66.103, evm.TU.supercontig_66.112, evm.TU.supercontig_66.121, evm.TU.supercontig_66.128, evm.TU.supercontig_66.22, evm.TU.supercontig_66.25, evm.TU.supercontig_66.3, evm.TU.supercontig_66.32, evm.TU.supercontig_66.38, evm.TU.supercontig_66.47, evm.TU.supercontig_66.57, evm.TU.supercontig_66.69, evm.TU.supercontig_66.7, evm.TU.supercontig_66.90, evm.TU.supercontig_66.92, evm.TU.supercontig_660.1, evm.TU.supercontig_665.2, evm.TU.supercontig_67.20, evm.TU.supercontig_67.21, evm.TU.supercontig_67.22, evm.TU.supercontig_67.28,
evm.TU.supercontig_67.39, evm.TU.supercontig_67.4, evm.TU.supercontig_67.48, evm.TU.supercontig_67.50, evm.TU.supercontig_67.56, evm.TU.supercontig_67.6, evm.TU.supercontig_67.63, evm.TU.supercontig_67.64, evm.TU.supercontig_67.65, evm.TU.supercontig_67.85, evm.TU.supercontig_67.86, evm.TU.supercontig_670.1, evm.TU.supercontig_672.4, evm.TU.supercontig_677.1, evm.TU.supercontig_68.15, evm.TU.supercontig_68.24, evm.TU.supercontig_68.27, evm.TU.supercontig_68.30, evm.TU.supercontig_68.32, evm.TU.supercontig_68.39, evm.TU.supercontig_68.46, evm.TU.supercontig_68.9, evm.TU.supercontig_684.1, evm.TU.supercontig_69.12, evm.TU.supercontig_69.18,
evm.TU.supercontig_69.2, evm.TU.supercontig_69.26, evm.TU.supercontig_69.3, evm.TU.supercontig_69.37, evm.TU.supercontig_69.4, evm.TU.supercontig_69.40, evm.TU.supercontig_69.5, evm.TU.supercontig_69.55, evm.TU.supercontig_69.6, evm.TU.supercontig_69.62, evm.TU.supercontig_69.79, evm.TU.supercontig_69.8, evm.TU.supercontig_69.84, evm.TU.supercontig_69.87, evm.TU.supercontig_69.92, evm.TU.supercontig_69.93, evm.TU.supercontig_694.2, evm.TU.supercontig_697.1, evm.TU.supercontig_698.2, evm.TU.supercontig_7.100, evm.TU.supercontig_7.12, evm.TU.supercontig_7.121, evm.TU.supercontig_7.122, evm.TU.supercontig_7.134, evm.TU.supercontig_7.137,
evm.TU.supercontig_7.146, evm.TU.supercontig_7.158, evm.TU.supercontig_7.16, evm.TU.supercontig_7.160, evm.TU.supercontig_7.165, evm.TU.supercontig_7.17, evm.TU.supercontig_7.171, evm.TU.supercontig_7.176, evm.TU.supercontig_7.180, evm.TU.supercontig_7.181, evm.TU.supercontig_7.189, evm.TU.supercontig_7.20, evm.TU.supercontig_7.201, evm.TU.supercontig_7.202, evm.TU.supercontig_7.21, evm.TU.supercontig_7.216, evm.TU.supercontig_7.218, evm.TU.supercontig_7.225, evm.TU.supercontig_7.245, evm.TU.supercontig_7.256, evm.TU.supercontig_7.31, evm.TU.supercontig_7.40, evm.TU.supercontig_7.49, evm.TU.supercontig_7.63, evm.TU.supercontig_7.64,
evm.TU.supercontig_7.66, evm.TU.supercontig_7.7, evm.TU.supercontig_7.73, evm.TU.supercontig_7.8, evm.TU.supercontig_7.83, evm.TU.supercontig_7.92, evm.TU.supercontig_7.94, evm.TU.supercontig_70.101, evm.TU.supercontig_70.102, evm.TU.supercontig_70.105, evm.TU.supercontig_70.108, evm.TU.supercontig_70.113, evm.TU.supercontig_70.114, evm.TU.supercontig_70.117, evm.TU.supercontig_70.118, evm.TU.supercontig_70.124, evm.TU.supercontig_70.13, evm.TU.supercontig_70.14, evm.TU.supercontig_70.19, evm.TU.supercontig_70.29, evm.TU.supercontig_70.31, evm.TU.supercontig_70.4, evm.TU.supercontig_70.46, evm.TU.supercontig_70.53, evm.TU.supercontig_70.56,
evm.TU.supercontig_70.57, evm.TU.supercontig_70.77, evm.TU.supercontig_70.78, evm.TU.supercontig_70.84, evm.TU.supercontig_70.88, evm.TU.supercontig_70.89, evm.TU.supercontig_70.9, evm.TU.supercontig_700.1, evm.TU.supercontig_700.5, evm.TU.supercontig_701.1, evm.TU.supercontig_706.2, evm.TU.supercontig_71.16, evm.TU.supercontig_71.17, evm.TU.supercontig_71.18, evm.TU.supercontig_71.28, evm.TU.supercontig_71.3, evm.TU.supercontig_71.40, evm.TU.supercontig_71.47, evm.TU.supercontig_71.63, evm.TU.supercontig_71.65, evm.TU.supercontig_71.68, evm.TU.supercontig_71.69, evm.TU.supercontig_710.1, evm.TU.supercontig_714.1, evm.TU.supercontig_714.2,
evm.TU.supercontig_72.12, evm.TU.supercontig_72.17, evm.TU.supercontig_72.19, evm.TU.supercontig_72.30, evm.TU.supercontig_72.31, evm.TU.supercontig_72.33, evm.TU.supercontig_72.37, evm.TU.supercontig_72.4, evm.TU.supercontig_72.49, evm.TU.supercontig_72.56, evm.TU.supercontig_72.65, evm.TU.supercontig_72.66, evm.TU.supercontig_72.8, evm.TU.supercontig_727.2, evm.TU.supercontig_73.21, evm.TU.supercontig_73.29, evm.TU.supercontig_73.33, evm.TU.supercontig_73.39, evm.TU.supercontig_73.4, evm.TU.supercontig_73.48, evm.TU.supercontig_73.50, evm.TU.supercontig_73.63, evm.TU.supercontig_73.71, evm.TU.supercontig_73.84, evm.TU.supercontig_733.1,
evm.TU.supercontig_737.1, evm.TU.supercontig_74.16, evm.TU.supercontig_74.17, evm.TU.supercontig_74.26, evm.TU.supercontig_74.27, evm.TU.supercontig_74.3, evm.TU.supercontig_74.36, evm.TU.supercontig_74.38, evm.TU.supercontig_74.42, evm.TU.supercontig_74.5, evm.TU.supercontig_74.52, evm.TU.supercontig_74.76, evm.TU.supercontig_74.82, evm.TU.supercontig_74.84, evm.TU.supercontig_74.85, evm.TU.supercontig_74.88, evm.TU.supercontig_74.94, evm.TU.supercontig_743.2, evm.TU.supercontig_743.3, evm.TU.supercontig_743.4, evm.TU.supercontig_744.1, evm.TU.supercontig_748.6, evm.TU.supercontig_75.115, evm.TU.supercontig_75.118, evm.TU.supercontig_75.121,
evm.TU.supercontig_75.125, evm.TU.supercontig_75.126, evm.TU.supercontig_75.17, evm.TU.supercontig_75.21, evm.TU.supercontig_75.25, evm.TU.supercontig_75.27, evm.TU.supercontig_75.28, evm.TU.supercontig_75.4, evm.TU.supercontig_75.41, evm.TU.supercontig_75.47, evm.TU.supercontig_75.48, evm.TU.supercontig_75.50, evm.TU.supercontig_75.55, evm.TU.supercontig_75.64, evm.TU.supercontig_75.65, evm.TU.supercontig_75.66, evm.TU.supercontig_75.67, evm.TU.supercontig_75.88, evm.TU.supercontig_75.89, evm.TU.supercontig_75.90, evm.TU.supercontig_75.98, evm.TU.supercontig_752.4, evm.TU.supercontig_759.1, evm.TU.supercontig_76.10, evm.TU.supercontig_76.59,
evm.TU.supercontig_76.9, evm.TU.supercontig_762.1, evm.TU.supercontig_77.102, evm.TU.supercontig_77.105, evm.TU.supercontig_77.11, evm.TU.supercontig_77.12, evm.TU.supercontig_77.21, evm.TU.supercontig_77.24, evm.TU.supercontig_77.29, evm.TU.supercontig_77.32, evm.TU.supercontig_77.41, evm.TU.supercontig_77.42, evm.TU.supercontig_77.53, evm.TU.supercontig_77.61, evm.TU.supercontig_77.74, evm.TU.supercontig_77.76, evm.TU.supercontig_77.80, evm.TU.supercontig_77.81, evm.TU.supercontig_77.89, evm.TU.supercontig_77.90, evm.TU.supercontig_77.95, evm.TU.supercontig_770.1, evm.TU.supercontig_771.1, evm.TU.supercontig_775.2, evm.TU.supercontig_776.2,
evm.TU.supercontig_776.6, evm.TU.supercontig_78.15, evm.TU.supercontig_78.17, evm.TU.supercontig_78.2, evm.TU.supercontig_78.23, evm.TU.supercontig_78.26, evm.TU.supercontig_78.27, evm.TU.supercontig_78.3, evm.TU.supercontig_78.40, evm.TU.supercontig_78.70, evm.TU.supercontig_78.77, evm.TU.supercontig_78.78, evm.TU.supercontig_786.1, evm.TU.supercontig_787.2, evm.TU.supercontig_787.3, evm.TU.supercontig_789.1, evm.TU.supercontig_79.12, evm.TU.supercontig_79.18, evm.TU.supercontig_79.25, evm.TU.supercontig_79.43, evm.TU.supercontig_79.6, evm.TU.supercontig_79.60, evm.TU.supercontig_79.63, evm.TU.supercontig_79.7, evm.TU.supercontig_792.3,
evm.TU.supercontig_793.1, evm.TU.supercontig_798.2, evm.TU.supercontig_8.11, evm.TU.supercontig_8.110, evm.TU.supercontig_8.115, evm.TU.supercontig_8.12, evm.TU.supercontig_8.128, evm.TU.supercontig_8.131, evm.TU.supercontig_8.135, evm.TU.supercontig_8.14, evm.TU.supercontig_8.141, evm.TU.supercontig_8.147, evm.TU.supercontig_8.148, evm.TU.supercontig_8.153, evm.TU.supercontig_8.165, evm.TU.supercontig_8.169, evm.TU.supercontig_8.170, evm.TU.supercontig_8.174, evm.TU.supercontig_8.180, evm.TU.supercontig_8.182, evm.TU.supercontig_8.194, evm.TU.supercontig_8.195, evm.TU.supercontig_8.205, evm.TU.supercontig_8.206, evm.TU.supercontig_8.214,
evm.TU.supercontig_8.220, evm.TU.supercontig_8.221, evm.TU.supercontig_8.226, evm.TU.supercontig_8.229, evm.TU.supercontig_8.233, evm.TU.supercontig_8.234, evm.TU.supercontig_8.236, evm.TU.supercontig_8.24, evm.TU.supercontig_8.241, evm.TU.supercontig_8.248, evm.TU.supercontig_8.249, evm.TU.supercontig_8.261, evm.TU.supercontig_8.264, evm.TU.supercontig_8.265, evm.TU.supercontig_8.289, evm.TU.supercontig_8.293, evm.TU.supercontig_8.295, evm.TU.supercontig_8.299, evm.TU.supercontig_8.322, evm.TU.supercontig_8.41, evm.TU.supercontig_8.48, evm.TU.supercontig_8.52, evm.TU.supercontig_8.65, evm.TU.supercontig_8.66, evm.TU.supercontig_8.67,
evm.TU.supercontig_8.68, evm.TU.supercontig_8.71, evm.TU.supercontig_8.75, evm.TU.supercontig_8.80, evm.TU.supercontig_8.91, evm.TU.supercontig_8.94, evm.TU.supercontig_8.98, evm.TU.supercontig_80.101, evm.TU.supercontig_80.104, evm.TU.supercontig_80.106, evm.TU.supercontig_80.122, evm.TU.supercontig_80.123, evm.TU.supercontig_80.26, evm.TU.supercontig_80.37, evm.TU.supercontig_80.44, evm.TU.supercontig_80.75, evm.TU.supercontig_80.88, evm.TU.supercontig_80.92, evm.TU.supercontig_80.93, evm.TU.supercontig_80.97, evm.TU.supercontig_801.3, evm.TU.supercontig_802.1, evm.TU.supercontig_803.1, evm.TU.supercontig_807.4, evm.TU.supercontig_808.2,
evm.TU.supercontig_81.102, evm.TU.supercontig_81.103, evm.TU.supercontig_81.104, evm.TU.supercontig_81.108, evm.TU.supercontig_81.11, evm.TU.supercontig_81.112, evm.TU.supercontig_81.116, evm.TU.supercontig_81.12, evm.TU.supercontig_81.125, evm.TU.supercontig_81.139, evm.TU.supercontig_81.140, evm.TU.supercontig_81.144, evm.TU.supercontig_81.146, evm.TU.supercontig_81.148, evm.TU.supercontig_81.149, evm.TU.supercontig_81.154, evm.TU.supercontig_81.161, evm.TU.supercontig_81.166, evm.TU.supercontig_81.23, evm.TU.supercontig_81.25, evm.TU.supercontig_81.29, evm.TU.supercontig_81.42, evm.TU.supercontig_81.50, evm.TU.supercontig_81.60, evm.TU.supercontig_81.63,
evm.TU.supercontig_81.85, evm.TU.supercontig_81.89, evm.TU.supercontig_81.9, evm.TU.supercontig_81.94, evm.TU.supercontig_81.99, evm.TU.supercontig_810.6, evm.TU.supercontig_818.2, evm.TU.supercontig_82.19, evm.TU.supercontig_82.31, evm.TU.supercontig_82.38, evm.TU.supercontig_82.42, evm.TU.supercontig_82.56, evm.TU.supercontig_82.71, evm.TU.supercontig_82.8, evm.TU.supercontig_824.4, evm.TU.supercontig_828.2, evm.TU.supercontig_828.4, evm.TU.supercontig_83.10, evm.TU.supercontig_83.15, evm.TU.supercontig_83.16, evm.TU.supercontig_83.21, evm.TU.supercontig_83.22, evm.TU.supercontig_83.24, evm.TU.supercontig_83.34, evm.TU.supercontig_83.49,
evm.TU.supercontig_83.51, evm.TU.supercontig_83.62, evm.TU.supercontig_83.63, evm.TU.supercontig_83.80, evm.TU.supercontig_83.90, evm.TU.supercontig_83.93, evm.TU.supercontig_83.97, evm.TU.supercontig_83.98, evm.TU.supercontig_832.3, evm.TU.supercontig_835.1, evm.TU.supercontig_836.2, evm.TU.supercontig_836.3, evm.TU.supercontig_837.3, evm.TU.supercontig_84.1, evm.TU.supercontig_84.12, evm.TU.supercontig_84.120, evm.TU.supercontig_84.123, evm.TU.supercontig_84.22, evm.TU.supercontig_84.23, evm.TU.supercontig_84.30, evm.TU.supercontig_84.39, evm.TU.supercontig_84.42, evm.TU.supercontig_84.45, evm.TU.supercontig_84.46, evm.TU.supercontig_84.51,
evm.TU.supercontig_84.57, evm.TU.supercontig_84.69, evm.TU.supercontig_84.7, evm.TU.supercontig_84.74, evm.TU.supercontig_84.80, evm.TU.supercontig_84.81, evm.TU.supercontig_84.82, evm.TU.supercontig_84.96, evm.TU.supercontig_844.1, evm.TU.supercontig_845.3, evm.TU.supercontig_845.4, evm.TU.supercontig_846.2, evm.TU.supercontig_85.103, evm.TU.supercontig_85.108, evm.TU.supercontig_85.110, evm.TU.supercontig_85.123, evm.TU.supercontig_85.124, evm.TU.supercontig_85.132, evm.TU.supercontig_85.133, evm.TU.supercontig_85.14, evm.TU.supercontig_85.17, evm.TU.supercontig_85.23, evm.TU.supercontig_85.48, evm.TU.supercontig_85.5, evm.TU.supercontig_85.55,
evm.TU.supercontig_85.62, evm.TU.supercontig_85.74, evm.TU.supercontig_85.82, evm.TU.supercontig_85.85, evm.TU.supercontig_85.93, evm.TU.supercontig_858.4, evm.TU.supercontig_86.12, evm.TU.supercontig_86.13, evm.TU.supercontig_86.14, evm.TU.supercontig_86.16, evm.TU.supercontig_86.17, evm.TU.supercontig_86.20, evm.TU.supercontig_86.25, evm.TU.supercontig_86.30, evm.TU.supercontig_86.31, evm.TU.supercontig_86.33, evm.TU.supercontig_86.37, evm.TU.supercontig_86.38, evm.TU.supercontig_86.4, evm.TU.supercontig_86.51, evm.TU.supercontig_86.56, evm.TU.supercontig_86.57, evm.TU.supercontig_86.59, evm.TU.supercontig_86.67, evm.TU.supercontig_86.74,
evm.TU.supercontig_86.76, evm.TU.supercontig_860.1, evm.TU.supercontig_866.1, evm.TU.supercontig_87.100, evm.TU.supercontig_87.101, evm.TU.supercontig_87.102, evm.TU.supercontig_87.103, evm.TU.supercontig_87.106, evm.TU.supercontig_87.107, evm.TU.supercontig_87.108, evm.TU.supercontig_87.23, evm.TU.supercontig_87.25, evm.TU.supercontig_87.29, evm.TU.supercontig_87.32, evm.TU.supercontig_87.40, evm.TU.supercontig_87.53, evm.TU.supercontig_87.58, evm.TU.supercontig_87.74, evm.TU.supercontig_87.75, evm.TU.supercontig_87.80, evm.TU.supercontig_87.98, evm.TU.supercontig_87.99, evm.TU.supercontig_876.1, evm.TU.supercontig_878.1, evm.TU.supercontig_88.21,
evm.TU.supercontig_88.32, evm.TU.supercontig_88.40, evm.TU.supercontig_88.41, evm.TU.supercontig_88.6, evm.TU.supercontig_88.60, evm.TU.supercontig_88.63, evm.TU.supercontig_880.4, evm.TU.supercontig_8841.1, evm.TU.supercontig_885.1, evm.TU.supercontig_887.2, evm.TU.supercontig_89.10, evm.TU.supercontig_89.11, evm.TU.supercontig_89.38, evm.TU.supercontig_89.47, evm.TU.supercontig_89.48, evm.TU.supercontig_89.57, evm.TU.supercontig_89.62, evm.TU.supercontig_89.69, evm.TU.supercontig_89.71, evm.TU.supercontig_892.2, evm.TU.supercontig_895.2, evm.TU.supercontig_897.1, evm.TU.supercontig_897.2, evm.TU.supercontig_898.3, evm.TU.supercontig_9.108,
evm.TU.supercontig_9.117, evm.TU.supercontig_9.124, evm.TU.supercontig_9.130, evm.TU.supercontig_9.136, evm.TU.supercontig_9.137, evm.TU.supercontig_9.139, evm.TU.supercontig_9.140, evm.TU.supercontig_9.154, evm.TU.supercontig_9.167, evm.TU.supercontig_9.175, evm.TU.supercontig_9.185, evm.TU.supercontig_9.186, evm.TU.supercontig_9.188, evm.TU.supercontig_9.193, evm.TU.supercontig_9.202, evm.TU.supercontig_9.223, evm.TU.supercontig_9.241, evm.TU.supercontig_9.252, evm.TU.supercontig_9.254, evm.TU.supercontig_9.260, evm.TU.supercontig_9.275, evm.TU.supercontig_9.286, evm.TU.supercontig_9.300, evm.TU.supercontig_9.303, evm.TU.supercontig_9.306,
evm.TU.supercontig_9.309, evm.TU.supercontig_9.314, evm.TU.supercontig_9.316, evm.TU.supercontig_9.317, evm.TU.supercontig_9.318, evm.TU.supercontig_9.324, evm.TU.supercontig_9.326, evm.TU.supercontig_9.327, evm.TU.supercontig_9.329, evm.TU.supercontig_9.335, evm.TU.supercontig_9.336, evm.TU.supercontig_9.339, evm.TU.supercontig_9.344, evm.TU.supercontig_9.35, evm.TU.supercontig_9.355, evm.TU.supercontig_9.371, evm.TU.supercontig_9.373, evm.TU.supercontig_9.41, evm.TU.supercontig_9.5, evm.TU.supercontig_9.58, evm.TU.supercontig_9.83, evm.TU.supercontig_9.96, evm.TU.supercontig_9.98, evm.TU.supercontig_90.12, evm.TU.supercontig_90.14,
evm.TU.supercontig_90.21, evm.TU.supercontig_90.36, evm.TU.supercontig_90.5, evm.TU.supercontig_90.57, evm.TU.supercontig_90.60, evm.TU.supercontig_90.61, evm.TU.supercontig_90.65, evm.TU.supercontig_91.10, evm.TU.supercontig_91.14, evm.TU.supercontig_91.16, evm.TU.supercontig_91.27, evm.TU.supercontig_91.45, evm.TU.supercontig_91.49, evm.TU.supercontig_91.52, evm.TU.supercontig_91.54, evm.TU.supercontig_91.57, evm.TU.supercontig_91.58, evm.TU.supercontig_91.70, evm.TU.supercontig_91.71, evm.TU.supercontig_91.82, evm.TU.supercontig_911.2, evm.TU.supercontig_914.1, evm.TU.supercontig_92.104, evm.TU.supercontig_92.108, evm.TU.supercontig_92.109,
evm.TU.supercontig_92.110, evm.TU.supercontig_92.112, evm.TU.supercontig_92.113, evm.TU.supercontig_92.15, evm.TU.supercontig_92.16, evm.TU.supercontig_92.31, evm.TU.supercontig_92.45, evm.TU.supercontig_92.46, evm.TU.supercontig_92.53, evm.TU.supercontig_92.59, evm.TU.supercontig_92.6, evm.TU.supercontig_92.61, evm.TU.supercontig_92.65, evm.TU.supercontig_92.66, evm.TU.supercontig_92.68, evm.TU.supercontig_92.69, evm.TU.supercontig_92.83, evm.TU.supercontig_92.87, evm.TU.supercontig_92.93, evm.TU.supercontig_920.1, evm.TU.supercontig_93.13, evm.TU.supercontig_93.23, evm.TU.supercontig_93.31, evm.TU.supercontig_93.6, evm.TU.supercontig_93.7,
evm.TU.supercontig_938.1, evm.TU.supercontig_94.13, evm.TU.supercontig_94.22, evm.TU.supercontig_94.36, evm.TU.supercontig_94.42, evm.TU.supercontig_94.43, evm.TU.supercontig_94.44, evm.TU.supercontig_94.46, evm.TU.supercontig_94.54, evm.TU.supercontig_94.56, evm.TU.supercontig_94.69, evm.TU.supercontig_94.70, evm.TU.supercontig_94.73, evm.TU.supercontig_941.1, evm.TU.supercontig_943.3, evm.TU.supercontig_949.4, evm.TU.supercontig_95.23, evm.TU.supercontig_95.24, evm.TU.supercontig_95.27, evm.TU.supercontig_95.33, evm.TU.supercontig_95.35, evm.TU.supercontig_95.37, evm.TU.supercontig_95.38, evm.TU.supercontig_95.41, evm.TU.supercontig_95.43,
evm.TU.supercontig_95.44, evm.TU.supercontig_95.55, evm.TU.supercontig_95.56, evm.TU.supercontig_95.62, evm.TU.supercontig_95.63, evm.TU.supercontig_95.64, evm.TU.supercontig_95.75, evm.TU.supercontig_95.78, evm.TU.supercontig_953.2, evm.TU.supercontig_954.3, evm.TU.supercontig_958.1, evm.TU.supercontig_96.10, evm.TU.supercontig_96.11, evm.TU.supercontig_96.15, evm.TU.supercontig_96.18, evm.TU.supercontig_96.30, evm.TU.supercontig_96.34, evm.TU.supercontig_96.35, evm.TU.supercontig_96.40, evm.TU.supercontig_96.56, evm.TU.supercontig_96.64, evm.TU.supercontig_96.66, evm.TU.supercontig_96.73, evm.TU.supercontig_97.103, evm.TU.supercontig_97.106,
evm.TU.supercontig_97.108, evm.TU.supercontig_97.22, evm.TU.supercontig_97.29, evm.TU.supercontig_97.3, evm.TU.supercontig_97.38, evm.TU.supercontig_97.44, evm.TU.supercontig_97.45, evm.TU.supercontig_97.46, evm.TU.supercontig_97.51, evm.TU.supercontig_97.56, evm.TU.supercontig_97.7, evm.TU.supercontig_97.70, evm.TU.supercontig_97.73, evm.TU.supercontig_97.75, evm.TU.supercontig_97.76, evm.TU.supercontig_97.86, evm.TU.supercontig_97.89, evm.TU.supercontig_97.92, evm.TU.supercontig_97.95, evm.TU.supercontig_970.2, evm.TU.supercontig_972.1, evm.TU.supercontig_973.4, evm.TU.supercontig_977.1, evm.TU.supercontig_98.14, evm.TU.supercontig_98.19,
evm.TU.supercontig_98.32, evm.TU.supercontig_98.41, evm.TU.supercontig_98.54, evm.TU.supercontig_98.62, evm.TU.supercontig_98.7, evm.TU.supercontig_98.70, evm.TU.supercontig_98.8, evm.TU.supercontig_987.2, evm.TU.supercontig_99.10, evm.TU.supercontig_99.11, evm.TU.supercontig_99.17, evm.TU.supercontig_99.30, evm.TU.supercontig_99.37, evm.TU.supercontig_99.45, evm.TU.supercontig_99.46, evm.TU.supercontig_99.50, evm.TU.supercontig_99.58, evm.TU.supercontig_99.8, evm.TU.supercontig_991.2, evm.TU.supercontig_994.2, evm.TU.supercontig_995.1, evm.TU.supercontig_997.3, evm.TU.supercontig_998.3, evm.TU.supercontig_999.4, gevm.TU.contig_23646.5,
gevm.TU.contig_24415.6, gevm.TU.contig_24654.1, gevm.TU.contig_24967.2, gevm.TU.contig_25049.4, gevm.TU.contig_25091.2, gevm.TU.contig_25091.3, gevm.TU.contig_25278.2, gevm.TU.contig_25364.5, gevm.TU.contig_25723.1, gevm.TU.contig_26337.1, gevm.TU.contig_26396.2, gevm.TU.contig_26789.1, gevm.TU.contig_26951.3, gevm.TU.contig_27573.1, gevm.TU.contig_27575.2, gevm.TU.contig_27606.1, gevm.TU.contig_27826.2, gevm.TU.contig_27842.2, gevm.TU.contig_27842.3, gevm.TU.contig_27935.2, gevm.TU.contig_28309.2, gevm.TU.contig_28384.1, gevm.TU.contig_28384.3, gevm.TU.contig_28428.2, gevm.TU.contig_28448.3,
gevm.TU.contig_28481.2, gevm.TU.contig_28509.2, gevm.TU.contig_28523.2, gevm.TU.contig_28586.3, gevm.TU.contig_28770.3, gevm.TU.contig_29031.1, gevm.TU.contig_29031.2, gevm.TU.contig_29144.1, gevm.TU.contig_29182.1, gevm.TU.contig_29302.1, gevm.TU.contig_29350.2, gevm.TU.contig_29394.1, gevm.TU.contig_29998.2, gevm.TU.contig_30463.4, gevm.TU.contig_30463.5, gevm.TU.contig_30463.6, gevm.TU.contig_30480.3, gevm.TU.contig_30615.2, gevm.TU.contig_30633.1, gevm.TU.contig_30677.2, gevm.TU.contig_30698.2, gevm.TU.contig_30789.2, gevm.TU.contig_30912.2, gevm.TU.contig_30992.2, gevm.TU.contig_31071.2,
gevm.TU.contig_31274.1, gevm.TU.contig_31274.2, gevm.TU.contig_31432.1, gevm.TU.contig_31432.2, gevm.TU.contig_31450.1, gevm.TU.contig_31478.1, gevm.TU.contig_31481.1, gevm.TU.contig_31481.2, gevm.TU.contig_31884.2, gevm.TU.contig_32101.2, gevm.TU.contig_32484.1, gevm.TU.contig_32484.2, gevm.TU.contig_32484.3, gevm.TU.contig_32507.1, gevm.TU.contig_32743.3, gevm.TU.contig_32972.2, gevm.TU.contig_33096.1, gevm.TU.contig_33188.2, gevm.TU.contig_33276.2, gevm.TU.contig_33379.1, gevm.TU.contig_33379.2, gevm.TU.contig_33393.1, gevm.TU.contig_33395.1, gevm.TU.contig_33664.2, gevm.TU.contig_34091.2,
gevm.TU.contig_34179.1, gevm.TU.contig_34934.1, gevm.TU.contig_35072.1, gevm.TU.contig_35303.1, gevm.TU.contig_35303.2, gevm.TU.contig_35467.1, gevm.TU.contig_36505.1, gevm.TU.contig_36520.1, gevm.TU.contig_36949.2, gevm.TU.contig_38404.1, gevm.TU.contig_40499.1, gevm.TU.contig_41853.2, gevm.TU.contig_44301.2, gevm.TU.contig_44758.2, gevm.TU.contig_44807.1, gevm.TU.contig_45295.2
